L-methionine biosynthesis via salvage pathway in Tepidibacter formicigenes DSM 15518

Class: Amino-acid biosynthesis. Proteins placed by automatic annotation (unreviewed entries).

Other members. Genes: SAMN02744037_00351 (A0A1M6KEW0)
